TRIM26: predicted functional interactions
Reactome functional interaction network. Organism: Homo sapiens.

TRIM26 has a predicted functional interaction (classifier score) with IRF3 (0.91), TRIM41 (0.91).